One subsystem of 16bestgem Ascophyllum nodosum MALE, a genome-scale metabolic model of Ascophyllum nodosum: 5 reactions and 16 genes.

- D-myo-inositol (1,4,5)-trisphosphate + ATP => H+ + D-myo-inositol (1,3,4,5)-tetrakisphosphate + ADP in the cytosol. inositol-1,4,5-trisphosphate 3-kinase, encoded by A_nodosum_M_contig864_13_2.
- D-myo-inositol (1,3,4,5)-tetrakisphosphate + H2O => D-myo-inositol (1,3,4)-trisphosphate + phosphate in the cytosol. inositol-1,3,4,5-tetrakisphosphate 5-phosphatase, encoded by (A_nodosum_M_contig5837_3_1) or (A_nodosum_M_contig387_9_4) or (A_nodosum_M_contig10054_3_1 and A_nodosum_M_contig10054_2_1 and A_nodosum_M_contig319_23_1 and A_nodosum_M_contig3507_11_1) or (A_nodosum_M_contig2569_9_1 and A_nodosum_M_contig5837_3_1) or (A_nodosum_M_contig1488_4_6) or (A_nodosum_M_contig1012_24_2 and A_nodosum_M_contig971_9_1) or (A_nodosum_M_contig2569_9_1).
- D-myo-inositol (1,3,4)-trisphosphate + ATP => H+ + D-myo-inositol (1,3,4,6)-tetrakisphosphate + ADP in the cytosol. ATP:1D-myo-inositol-1,3,4-trisphosphate 6-phosphotransferase, encoded by (A_nodosum_M_contig1962_1_6) or (A_nodosum_M_contig387_9_4) or (A_nodosum_M_contig4358_8_1) or (A_nodosum_M_contig148_6_1).
- D-myo-inositol (1,3,4,6)-tetrakisphosphate + ATP => H+ + D-myo-inositol 1,3,4,5,6-pentakisphosphate + ADP in the cytosol. ATP:1D-myo-inositol-1,3,4,6-tetrakisphosphate 5-phosphotransferase, encoded by A_nodosum_M_contig864_13_2.
- ATP + D-myo-inositol 1,3,4,5,6-pentakisphosphate => ADP + phytate + H+ in the cytosol. ATP:1D-myo-inositol 1,3,4,5,6-pentakisphosphate 2-phosphotransferase, encoded by (A_nodosum_M_contig892_22_2) or (A_nodosum_M_contig1018_25_1).

Genes: A_nodosum_M_contig864_13_2, A_nodosum_M_contig1962_1_6, A_nodosum_M_contig387_9_4, A_nodosum_M_contig4358_8_1, A_nodosum_M_contig148_6_1, A_nodosum_M_contig892_22_2, A_nodosum_M_contig1018_25_1, A_nodosum_M_contig5837_3_1, A_nodosum_M_contig10054_3_1, A_nodosum_M_contig10054_2_1, A_nodosum_M_contig319_23_1, A_nodosum_M_contig3507_11_1, A_nodosum_M_contig2569_9_1, A_nodosum_M_contig1488_4_6, A_nodosum_M_contig1012_24_2, A_nodosum_M_contig971_9_1

Subsystem: 1D-myo-inositol hexakisphosphate biosynthesis II (mammalian)